CDP-diacylglycerol biosynthesis in [Clostridium] hylemonae DSM 15053

Class: Phospholipid metabolism. Proteins placed by automatic annotation (unreviewed entries).

Sub-pathway: CDP-diacylglycerol from sn-glycerol 3-phosphate
Step 3 of 3: phosphatidate cytidylyltransferase (EC 2.7.7.41). Genes: cdsA (CLOHYLEM_06491, C0C331)
  a 1,2-diacyl-sn-glycero-3-phosphate + CTP + H(+) = a CDP-1,2-diacyl-sn-glycerol + diphosphate [RHEA:16229]
